Organism: Pseudomonas linyingensis. Proteins placed by automatic annotation (unreviewed entries).

Sub-pathway: glycine from L-serine
Step 1 of 1: glycine hydroxymethyltransferase (EC 2.1.2.1). Genes: glyA (SAMN05216201_101127, A0A1H6RT47), glyA (SAMN05216201_104103, A0A1H6VNM6)
  (6R)-5,10-methylene-5,6,7,8-tetrahydrofolate + glycine + H2O = (6S)-5,6,7,8-tetrahydrofolate + L-serine [RHEA:15481]

Pathway: glycine biosynthesis (amino-acid biosynthesis) in Pseudomonas linyingensis.
